(R)-pantothenate biosynthesis in Rhodocyclus tenuis

Class: Cofactor biosynthesis. Proteins placed by automatic annotation (unreviewed entries).

Sub-pathway: (R)-pantoate from 3-methyl-2-oxobutanoate
Step 1 of 2: 3-methyl-2-oxobutanoate hydroxymethyltransferase (EC 2.1.2.11). Genes: panB (GGD90_001205, A0A840GE54)
  (6R)-5,10-methylene-5,6,7,8-tetrahydrofolate + 3-methyl-2-oxobutanoate + H2O = 2-dehydropantoate + (6S)-5,6,7,8-tetrahydrofolate [RHEA:11824]
Step 2 of 2: 2-dehydropantoate 2-reductase (EC 1.1.1.169). Genes: GGD90_000959 (A0A840GDG7)
  (R)-pantoate + NADP(+) = 2-dehydropantoate + NADPH + H(+) [RHEA:16233]

Sub-pathway: beta-alanine from L-aspartate
Step 1 of 1: aspartate 1-decarboxylase (EC 4.1.1.11). Genes: panD (GGD90_001207, A0A840FYB9)
  L-aspartate + H(+) = beta-alanine + CO2 [RHEA:19497]

Sub-pathway: (R)-pantothenate from (R)-pantoate and beta-alanine
Step 1 of 1: pantoate--beta-alanine ligase (AMP-forming) (EC 6.3.2.1). Genes: panC (GGD90_001206, A0A840G361)
  (R)-pantoate + beta-alanine + ATP = (R)-pantothenate + AMP + diphosphate + H(+) [RHEA:10912]
